EMBL GEMs Cephaloticoccus capnophilus CV41: TCA cycle
Organism: Cephaloticoccus capnophilus CV41
3 reactions and 4 genes.
The model file names no subsystems; reactions are grouped by the subsystem or pathway that their identifiers have in BiGG, VMH, KEGG or MetaCyc, so a group may be only a fragment of its pathway.

1. Pyruvate carboxylase, EC 6.4.1.1
   ATP + Bicarbonate + Pyruvate → ADP + H+ + Oxaloacetate + Phosphate  (cytosol)
   Genes: WP_068713379.1

2. Pyruvate dehydrogenase (dihydrolipoamide dehydrogenase) reversible, EC 1.8.1.4
   NAD+ + Dihydrolipoamide → H+ + NADH + Lipoamide  (cytosol)
   Genes: WP_068711225.1 or WP_068712414.1

3. Oxoglutarate dehydrogenase (lipoamide), EC 1.2.4.2
   2-Oxoglutarate + H+ + Lipoamide ⇌ CO2 + S Succinyldihydrolipoamide  (cytosol)
   Genes: WP_068710851.1

Genes: WP_068710851.1, WP_068713379.1, WP_068711225.1, WP_068712414.1